Ribosome biogenesis in eukaryotes - Auritidibacter sp. NML130574
KEGG pathway aul03008
Organism: Auritidibacter sp. NML130574 (Prokaryotes > Bacteria > Actinomycetota > Auritidibacter)
Derived from the reference map by orthology, which does not show that the pathway is active here.
Only part of this genome's gene assignments is listed here.
Class: Genetic Information Processing > Translation

Ribosomes are the cellular factories responsible for making proteins. In eukaryotes, ribosome biogenesis involves the production and correct assembly of four rRNAs and about 80 ribosomal proteins. It requires hundreds of factors not present in the mature particle. In the absence of these proteins, ribosome biogenesis is stalled and cell growth is terminated even under optimal growth conditions. The primary pre-rRNA transcript is assembled into the 90S pre-ribosome, which contains both 40S and 60S assembly factors. Within this complex, the pre-rRNA is cleaved. pre-60S ribosomes are subjected to several sequential processing steps in the nucleoplasm involving numerous assembly intermediates before it is exported to the cytoplasm and matured into the 60S ribosomal subunit. The pre-40S ribosome is matured to the small ribosomal subunit in the cytoplasm by cleavage.

## Genes
  DCC27_002060: ribonuclease III [K03685; EC 3.1.26.3]
